One subsystem of EMBL GEMs Catenuloplanes japonicus NRRL B 16061, a genome-scale metabolic model of Catenuloplanes japonicus NRRL B 16061: 5 reactions and 5 genes.
The model file names no subsystems; reactions are grouped by the subsystem or pathway that their identifiers have in BiGG, VMH, KEGG or MetaCyc, so a group may be only a fragment of its pathway.

reaction | equation | compartment | EC | gene rule | PMID
FRD5 | Fumarate + Menaquinol 6 => Succinate + Menaquinone 6 | cytosol | 1.3.99.1 | - | -
2-oxoglutarate synthase (rev) | 2-Oxoglutarate + Coenzyme A + H+ + Oxidized ferredoxin => CO2 + Succinyl-CoA + Reduced ferredoxin | cytosol | 1.2.7.3 | - | -
Pyruvate carboxylase | ATP + Bicarbonate + Pyruvate => ADP + H+ + Oxaloacetate + Phosphate | cytosol | 6.4.1.1 | WP_033343395.1 or WP_033344792.1 or WP_033345516.1 | -
Pyruvate dehydrogenase (dihydrolipoamide dehydrogenase) reversible | Nicotinamide adenine dinucleotide + Dihydrolipoamide => H+ + Nicotinamide adenine dinucleotide - reduced + Lipoamide | cytosol | 1.8.1.4 | WP_033340749.1 and WP_033344017.1 | -
Oxoglutarate dehydrogenase (lipoamide) | 2-Oxoglutarate + H+ + Lipoamide <=> CO2 + S Succinyldihydrolipoamide | cytosol | 1.2.4.2 | - | -

Genes: WP_033343395.1, WP_033344792.1, WP_033345516.1, WP_033340749.1, WP_033344017.1

Subsystem: TCA cycle